Organism: Solanum tuberosum
Source: MapMan bin assignment (Mercator4 v7, UniTato)

Genes assigned to this bin (1):
- Soltu.DM.04G031850

MapMan bin: Protein biosynthesis > organellar translation machinery > plastidial ribosome biogenesis > large ribosomal subunit proteome > component *(cL38)
Identifier: 17.6.2.2.33
Parent bin: Protein biosynthesis > organellar translation machinery > plastidial ribosome biogenesis > large ribosomal subunit proteome
